Organism: Stanieria cyanosphaera PCC 7437. Proteins placed by automatic annotation (unreviewed entries).

Sub-pathway: D-ribose 5-phosphate from beta-D-ribopyranose
Step 2 of 2: ribokinase (EC 2.7.1.15). Genes: rbsK (Sta7437_1949, K9XSI6)
  D-ribose + ATP = D-ribose 5-phosphate + ADP + H(+) [RHEA:13697]

Pathway: D-ribose degradation (carbohydrate metabolism) in Stanieria cyanosphaera PCC 7437.
